Glycine, serine and threonine metabolism in Methylosarcina fibrata AML C10
Subsystem of EMBL GEMs Methylosarcina fibrata AML C10, a genome-scale metabolic model of Methylosarcina fibrata AML C10. It holds 3 reactions and 1 gene.
The model file names no subsystems; reactions are grouped by the subsystem or pathway that their identifiers have in BiGG, VMH, KEGG or MetaCyc, so a group may be only a fragment of its pathway.

- Betaine aldehyde + H2O + NAD+ => Glycine betaine + 2 H+ + NADH in the cytosol. Betaine-aldehyde dehydrogenase (EC 1.2.1.8), no gene assigned.
- Glycine + H+ + Lipoylprotein => CO2 + S Aminomethyldihydrolipoylprotein in the cytosol. Glycine-cleavage complex (EC 1.4.4.2), encoded by WP_020565394.1.
- NAD+ + Dihydrolipoyl carrier protein LarG => H+ + NADH + Lipoyl carrier protein LarG in the cytosol. Dihydrolipoamide dehydrogenase, no gene assigned.